Arginine and proline metabolism - Mycoplasmopsis canis PG 14
KEGG pathway mck00330
Organism: Mycoplasmopsis canis PG 14 (Prokaryotes > Bacteria > Mycoplasmatota > Mycoplasmopsis)
The steps and any description are KEGG's general ones. This genome's genes are matched to them by orthology.
Class: Metabolism > Amino acid metabolism

Reactions
N4-Acetylaminobutanal => 4-Acetamidobutanoate. N4-Acetylaminobutanal + NAD+ + H2O <=> 4-Acetamidobutanoate + NADH + H+ (R05050, EC 1.2.1.3). Catalysed by aldehyde dehydrogenase (NAD+): AXW82_02405.
4-Aminobutyraldehyde => 4-Aminobutanoate. 4-Aminobutyraldehyde + NADP+ + H2O <=> 4-Aminobutanoate + NADPH + H+ (R01986, EC 1.2.1.3). Catalysed by aldehyde dehydrogenase (NAD+): AXW82_02405.
4-Aminobutyraldehyde => 4-Aminobutanoate. 4-Aminobutyraldehyde + NAD+ + H2O <=> 4-Aminobutanoate + NADH + H+ (R02549, EC 1.2.1.3). Catalysed by aldehyde dehydrogenase (NAD+): AXW82_02405.
Peptide => L-Proline. Peptide + H2O <=> L-Proline + Peptide (R00135, EC 3.4.11.5). Catalysed by proline iminopeptidase: AXW82_02365.
